TCA cycle in Candidatus Roizmanbacteria bacterium

Genome GCA_016700135.1 (Other_Bacteria); 4 of 16 orthologous groups present.

- GltA, Citrate synthase (COG0372; EC 2.3.3.16): IPM65_03210 (QQS44582.1, 595 aa)
  oxaloacetate + acetyl-CoA + H2O = citrate + CoA + H(+)
- LeuB, Isocitrate dehydrogenase (COG0473; EC 1.1.1.42): IPM65_07230 (QQS43896.1, 351 aa)
  D-threo-isocitrate + NADP(+) = 2-oxoglutarate + CO2 + NADPH
- SucD, Succinyl-CoA synthetase, alpha subunit (COG0074; EC 6.2.1.5): IPM65_03210 (QQS44582.1, 595 aa)
  succinate + ATP + CoA = succinyl-CoA + ADP + phosphate
- SucC, Succinyl-CoA synthetase, beta subunit (COG0045; EC 6.2.1.5): IPM65_03205 (QQS44581.1, 397 aa)
  succinate + ATP + CoA = succinyl-CoA + ADP + phosphate
Not found in this genome: AcnA (COG1048), AcnB (COG1049), Icd (COG0538), IcdM (COG2838), SucA (COG0567), SdhA (COG1053), SdhB/FrdB (COG0479), TtdA (COG1951), FumA (COG1838), FumC (COG0114), Mdh (COG0039), AllD (COG2055)
